# Redox homeostasis > ascorbate-based redox regulation > ascorbate metabolism > L-galactose biosynthesis pathway > phosphomannomutase (PMM)

Organism: Sorghum bicolor
Source: MapMan bin assignment (PLAZA 5.0)

Genes assigned to this bin (2):
- LOC110436561 (phosphomannomutase-like)
- LOC8085888 (phosphomannomutase)

Identifier: 10.5.6.1.2
Parent bin: Redox homeostasis > ascorbate-based redox regulation > ascorbate metabolism > L-galactose biosynthesis pathway
